# Degradation of flavonoids - Bacillus inaquosorum
KEGG pathway biq00946
Organism: Bacillus inaquosorum (Prokaryotes > Bacteria > Bacilli > Bacillus)
Projected from a reference pathway through KEGG orthologs, so not all of it need apply to this organism.
Class: Metabolism > Biosynthesis of other secondary metabolites

Flavonoids are polyphenolic compounds with the C6-C3-C6 skeleton structure. Natural flavonoids, including their O-glycoside and C-glycoside forms, are synthesized as plant secondary metabolites and thus ubiquitously found in foods of plant origin. Because of the potential health benefits of dietary flavonoids, there has been much interest in characterizing the involvement of gut microbiome and identifying key metabolites and their interactions. For example, equol metabolized from soy products is known to have estrogenic activity.

Reactions:
* Genistein + ATP + H2O <=> Genistein 7-O-phosphate + AMP + Orthophosphate (R13681, EC 2.7.9.7). Catalysed by phenolic phosphate synthase: AN935_17695.
* Genistein + ATP + H2O <=> Genistein 4'-O-phosphate + AMP + Orthophosphate (R13682, EC 2.7.9.7). Catalysed by phenolic phosphate synthase: AN935_17695.
